Pathway: Nucleotide excision repair - Spongiibacter nanhainus
KEGG pathway snan03420
Organism: Spongiibacter nanhainus (Prokaryotes > Bacteria > other Gammaproteobacteria > Spongiibacter)
Projected from a reference pathway through KEGG orthologs, so not all of it need apply to this organism.
Only part of this genome's gene assignments is listed here.
Class: Genetic Information Processing > Replication and repair

[Genes]
  ligA (I6N98_10285): DNA ligase (NAD+) [K01972; EC 6.5.1.2]
  polA (I6N98_00320): DNA polymerase I [K02335; EC 2.7.7.7]
  I6N98_13410: ATP-binding domain-containing protein [K03657; EC 5.6.2.4]
  uvrA (I6N98_14235): excinuclease ABC subunit A [K03701]
  uvrB (I6N98_10565): excinuclease ABC subunit B [K03702]
  uvrC (I6N98_09890): excinuclease ABC subunit C [K03703]
  mfd (I6N98_10015): transcription-repair coupling factor (superfamily II helicase) [K03723; EC 5.6.2.4]
